A KEGG organism pathway
Organism: Iamia sp. SCSIO 61187 (Prokaryotes > Bacteria > Actinomycetota > Iamia)
Genes are placed on KEGG's reference pathway by orthology. The organism may not use every step.

Reactions
L-Aspartate => 4-Phospho-L-aspartate. ATP + L-Aspartate <=> ADP + 4-Phospho-L-aspartate (R00480, EC 2.7.2.4). Catalysed by aspartate kinase: HC251_22810.
Sulfate => Adenylyl sulfate. ATP + Sulfate <=> Diphosphate + Adenylyl sulfate (R00529, EC 2.7.7.4). Catalysed by sulfate adenylyltransferase subunit 1: cysN (HC251_09225); sulfate adenylyltransferase subunit 2: cysD (HC251_09220).
Pyruvate + L-Aspartate 4-semialdehyde => (2S,4S)-4-Hydroxy-2,3,4,5-tetrahydrodipicolinate. L-Aspartate 4-semialdehyde + Pyruvate <=> (2S,4S)-4-Hydroxy-2,3,4,5-tetrahydrodipicolinate + H2O (R10147, EC 4.3.3.7). Catalysed by 4-hydroxy-tetrahydrodipicolinate synthase: dapA (HC251_13170).
(2S,4S)-4-Hydroxy-2,3,4,5-tetrahydrodipicolinate => 2,3,4,5-Tetrahydrodipicolinate. 2,3,4,5-Tetrahydrodipicolinate + NAD+ + H2O <=> (2S,4S)-4-Hydroxy-2,3,4,5-tetrahydrodipicolinate + NADH + H+ (R04198, EC 1.17.1.8). Catalysed by 4-hydroxy-tetrahydrodipicolinate reductase: HC251_13200.
(2S,4S)-4-Hydroxy-2,3,4,5-tetrahydrodipicolinate => 2,3,4,5-Tetrahydrodipicolinate. 2,3,4,5-Tetrahydrodipicolinate + NADP+ + H2O <=> (2S,4S)-4-Hydroxy-2,3,4,5-tetrahydrodipicolinate + NADPH + H+ (R04199, EC 1.17.1.8). Catalysed by 4-hydroxy-tetrahydrodipicolinate reductase: HC251_13200.

Other genes on the map
HC251_22815: aspartate-semialdehyde dehydrogenase [K00133; EC 1.2.1.11]

This pathway is Monobactam biosynthesis - Iamia sp. SCSIO 61187.
KEGG pathway iam00261
Class: Metabolism > Biosynthesis of other secondary metabolites

Monobactams are beta-lactam antibiotics containing a monocyclic beta-lactam nucleus, which is structurally different from penicillin and cephalosporin core structures with another fused ring. This diagram shows biosynthesis of nocardicin A, a naturally occurring monobactam, via the pentapeptide formed by condensation of L-4-hydroxyphenylglycine (L-pHPG), L-arginine and L-serine. Other naturally occurring monobactams are also shown but the biosynthetic pathway is not yet fully characterized. Sulfazecin and other 3-aminomonobactamic acid derivatives are derived from serine or threonine, and tabtoxinine-beta-lactam is a phytotoxin. Aztreonam, a synthetic monobactam originally isolated as SQ 26,180 from Chromobacterium violaceum, is the first clinically used monobactam.
